S-adenosyl-L-methionine biosynthesis in Cohnella lubricantis

Class: Amino-acid biosynthesis. Proteins placed by automatic annotation (unreviewed entries).

Sub-pathway: S-adenosyl-L-methionine from L-methionine
Step 1 of 1: methionine adenosyltransferase (EC 2.5.1.6). Genes: metK (H4Q31_16005, A0A841TFD6)
  L-methionine + ATP + H2O = S-adenosyl-L-methionine + phosphate + diphosphate [RHEA:21080]
